Alanine and Aspartate Metabolism in Actinokineospora spheciospongiae EG49
Subsystem of EMBL GEMs Actinokineospora spheciospongiae EG49, a genome-scale metabolic model of Actinokineospora spheciospongiae EG49. It holds 8 reactions and 10 genes.
The model file names no subsystems; reactions are grouped by the subsystem or pathway that their identifiers have in BiGG, VMH, KEGG or MetaCyc, so a group may be only a fragment of its pathway.

reaction | equation | compartment | EC | gene rule | PMID
Alanine racemase | L-Alanine ⇌ D-Alanine | cytosol | 5.1.1.1 | WP_035290654.1 | -
L-alanine transaminase | 2-Oxoglutarate + L-Alanine ⇌ L-Glutamate + Pyruvate | cytosol | 2.6.1.2 | WP_035283707.1 | -
Aspartate transaminase | 2-Oxoglutarate + L-Aspartate ⇌ L-Glutamate + Oxaloacetate | cytosol | 2.6.1.1 | WP_035283707.1 or WP_035288525.1 or WP_052022031.1 | -
E L-alanine-alpha-keto acid aminotransferase | L-Alanine + Oxaloacetate ⇌ L-Aspartate + Pyruvate | cytosol | 2.6.1.12 | WP_035280891.1 | -
Asparagine synthase (glutamine-hydrolysing) | L-Aspartate + ATP + L-Glutamine + H2O → AMP + L-Asparagine + L-Glutamate + H+ + Diphosphate | cytosol | 6.3.5.4 | WP_035282442.1 or WP_035283290.1 | -
L-asparaginase | L-Asparagine + H2O → L-Aspartate + Ammonium | cytosol | 3.5.1.38 | WP_035280970.1 or WP_035282986.1 | -
L-aspartate oxidase | L-Aspartate + H2O + O2 → Hydrogen peroxide + Ammonium + Oxaloacetate | cytosol | 1.4.3.2 | WP_035283389.1 | -
L-asparaginase | L-Asparagine + H2O → L-Aspartate + Ammonium | periplasm | 3.5.1.38 | WP_035280970.1 | -

Genes: WP_035290654.1, WP_035283707.1, WP_035280970.1, WP_035282986.1, WP_035282442.1, WP_035283290.1, WP_035283389.1, WP_035288525.1, WP_052022031.1, WP_035280891.1